adenosine nucleotides degradation I

Organism: Cicer arietinum ICC4958
Source: Carietinum_icc4958Cyc enzyme list, placed on PMN pathways by enzyme name (computationally predicted pathway/genome database)

Identifier: PWY-6596
Synonyms: purine nucleotide catabolism
Pathway class: Adenosine Nucleotide Degradation
Part of: purine nucleotides degradation I (plants)
Evidence in the reference record: computational

Summary (from the reference record of this pathway):
General Background The distinction between nucleoside degradation and salvage is not always straight forward. A general rule is that degradation pathways start with the nucleotide forms and convert them to simpler forms, eventually leading to complete mineralization, while salvage pathways start with either the nucleoside or the free base form, and convert those to the nucleotide forms. Nucleotide recycling is achieved by a combination of both types - a nucleotide is partially degraded via a degradation pathway, but the products are shuttled into a salvage pathway rather then towrds complete mineralization. About This Pathway In most plants, purine nucleotides are completely degraded to CO2 and ammonia via the ureides S-allantoin and allantoate. This degradation proceeds via the intermediates xanthine and urate. The initial step of AMP degradation is the conversion of AMP to IMP, which is converted to xanthine in two alternative routes, via xanthosine or hypoxanthine. The product of this pathway, urate, is converted to to S-allantoin as described in urate degradation to allantoin. The plant pathway is very similar to that found in mammals. However, mammals do not have the enzyme guanosine deaminase (EC 3.5.4.15) [PMID 14725335] (see purine nucleotides degradation II (aerobic)).

Reactions in order:
1. H+ + AMP + H2O => IMP + ammonium (EC 3.5.4.17, 3.5.4.6; AMP-DEAMINASE-RXN)
   enzyme: AMP deaminase, encoded by Ca_26303, Ca_18199, Ca_05361
2. IMP + H2O + NAD+ <=> XMP + NADH + H+ (EC 1.1.1.205; IMP-DEHYDROG-RXN)
   enzyme: inosine 5'-monophosphate dehydrogenase, encoded by Ca_06880, Ca_28663
3. XMP + H2O => xanthosine + phosphate (EC 3.1.3.5; XMPXAN-RXN)
   no enzyme is linked to this step in the database
4. xanthosine + H2O => D-ribofuranose + xanthine (EC 3.2.2.1; RXN0-363)
   no enzyme is linked to this step in the database
5. IMP + H2O => inosine + phosphate (EC 3.1.3.99, 3.1.3.5; RXN-7607)
   no enzyme is linked to this step in the database
   follows step 1
6. inosine + H2O => D-ribofuranose + hypoxanthine (EC 3.2.2.2; INOSINE-NUCLEOSIDASE-RXN)
   enzyme: inosine nucleosidase, encoded by Ca_19082, Ca_07838, Ca_08097, Ca_02372, Ca_02508
7. hypoxanthine + NAD+ + H2O => xanthine + NADH + H+ (EC 1.17.1.4; RXN-7682)
   enzyme: hypoxanthine hydroxylase, encoded by Ca_00433
8. xanthine + NAD+ + H2O <=> urate + NADH + H+ (EC 1.17.1.4; RXN0-901)
   enzyme: xanthine:NAD+ oxidoreductase, encoded by Ca_00433
   follows step 4

Genes (11): Ca_26303, Ca_18199, Ca_05361, Ca_06880, Ca_28663, Ca_19082, Ca_07838, Ca_08097, Ca_02372, Ca_02508, Ca_00433
